Type VII secretion system in Candidatus Saccharibacteria bacterium oral taxon 955 PM004

Genome GCA_005697055.1 (Other_Bacteria); 1 of 11 orthologous groups present.

- EccA, AAA family ATPase, includes type VII secretion system ATPase EccA (COG1223): FBF33_03930 (QCT40189.1, 378 aa)
Not found in this genome: EccB (COG6049), EccC (COG6062), EccE (COG6050), EspE (COG6052), EspF (COG6053), EspG (COG6054), EspH (COG6055), EspJ (COG6056), EspK (COG6057), EssA (COG6051)
